(R)-pantothenate biosynthesis in Hymenobacter perfusus

Class: Cofactor biosynthesis. Proteins placed by automatic annotation (unreviewed entries).

Sub-pathway: (R)-pantoate from 3-methyl-2-oxobutanoate
Step 1 of 2: 3-methyl-2-oxobutanoate hydroxymethyltransferase (EC 2.1.2.11). Genes: panB (EI293_00975, A0A3R9NF52)
  (6R)-5,10-methylene-5,6,7,8-tetrahydrofolate + 3-methyl-2-oxobutanoate + H2O = 2-dehydropantoate + (6S)-5,6,7,8-tetrahydrofolate [RHEA:11824]

Sub-pathway: beta-alanine from L-aspartate
Step 1 of 1: aspartate 1-decarboxylase (EC 4.1.1.11). Genes: panD (EI293_06045, A0A428KJW9)
  L-aspartate + H(+) = beta-alanine + CO2 [RHEA:19497]

Sub-pathway: (R)-pantothenate from (R)-pantoate and beta-alanine
Step 1 of 1: pantoate--beta-alanine ligase (AMP-forming) (EC 6.3.2.1). Genes: panC (EI293_06040, A0A3R9NGP2)
  (R)-pantoate + beta-alanine + ATP = (R)-pantothenate + AMP + diphosphate + H(+) [RHEA:10912]
